D-ribose degradation in Veillonella dispar ATCC 17748

Class: Carbohydrate metabolism. Proteins placed by automatic annotation (unreviewed entries).

Sub-pathway: D-ribose 5-phosphate from beta-D-ribopyranose
Step 1 of 2: D-ribose pyranase (EC 5.4.99.62). Genes: rbsD (VEIDISOL_01673, C4FRY4)
  beta-D-ribopyranose = beta-D-ribofuranose [RHEA:25432]
Step 2 of 2: ribokinase (EC 2.7.1.15). Genes: rbsK (VEIDISOL_01674, C4FRY5)
  D-ribose + ATP = D-ribose 5-phosphate + ADP + H(+) [RHEA:13697]
